L-tryptophan biosynthesis in Paraburkholderia dioscoreae

Class: Amino-acid biosynthesis. Proteins placed by automatic annotation (unreviewed entries).

Sub-pathway: L-tryptophan from chorismate
Step 1 of 5: anthranilate synthase (EC 4.1.3.27). Genes: trpE (PDMSB3_3922, A0A5Q4Z2K5)
  chorismate + L-glutamine = anthranilate + pyruvate + L-glutamate + H(+) [RHEA:21732]
Step 2 of 5: anthranilate phosphoribosyltransferase (EC 2.4.2.18). Genes: trpD (PDMSB3_3924, A0A5Q4ZGT7)
  N-(5-phospho-beta-D-ribosyl)anthranilate + diphosphate = 5-phospho-alpha-D-ribose 1-diphosphate + anthranilate [RHEA:11768]
Step 3 of 5: phosphoribosylanthranilate isomerase (EC 5.3.1.24). Genes: trpF (PDMSB3_0170, A0A5Q4ZF83)
  N-(5-phospho-beta-D-ribosyl)anthranilate = 1-(2-carboxyphenylamino)-1-deoxy-D-ribulose 5-phosphate [RHEA:21540]
Step 4 of 5: indole-3-glycerol-phosphate synthase (EC 4.1.1.48). Genes: trpC (PDMSB3_3925, A0A5Q4ZGK4)
  1-(2-carboxyphenylamino)-1-deoxy-D-ribulose 5-phosphate + H(+) = (1S,2R)-1-C-(indol-3-yl)glycerol 3-phosphate + CO2 + H2O [RHEA:23476]
Step 5 of 5: tryptophan synthase (EC 4.2.1.20). Genes: trpB (PDMSB3_0171, A0A5Q4Z2W5), trpA (PDMSB3_0173, A0A5Q4ZJ46)
  (1S,2R)-1-C-(indol-3-yl)glycerol 3-phosphate + L-serine = D-glyceraldehyde 3-phosphate + L-tryptophan + H2O [RHEA:10532]
